Organism: Drosophila mauritiana. Proteins placed by automatic annotation (unreviewed entries).

Sub-pathway: L-glutamate 5-semialdehyde from L-glutamate
Step 2 of 2: glutamate-5-semialdehyde dehydrogenase (EC 1.2.1.41); glutamate 5-kinase (EC 2.7.2.11). Genes: LOC117140804 (A0A6P8K5Z5)
  L-glutamate 5-semialdehyde + phosphate + NADP(+) = L-glutamyl 5-phosphate + NADPH + H(+) [RHEA:19541]
  L-glutamate + ATP = L-glutamyl 5-phosphate + ADP [RHEA:14877]

Sub-pathway: L-glutamate 5-semialdehyde from L-ornithine
Step 1 of 1: ornithine aminotransferase (EC 2.6.1.13). Genes: LOC117141310 (A0A6P8JUU9)
  a 2-oxocarboxylate + L-ornithine = L-glutamate 5-semialdehyde + an L-alpha-amino acid [RHEA:13877]

Sub-pathway: L-proline from L-glutamate 5-semialdehyde
Step 1 of 1: pyrroline-5-carboxylate reductase (EC 1.5.1.2). Genes: LOC117145559 (A0A6P8KE62)
  L-proline + NAD(+) = (S)-1-pyrroline-5-carboxylate + NADH + 2 H(+) [RHEA:14105]
  L-proline + NADP(+) = (S)-1-pyrroline-5-carboxylate + NADPH + 2 H(+) [RHEA:14109]
Step 1 of 1: pyrroline-5-carboxylate reductase (EC 1.5.1.2). Genes: LOC117143107 (A0A6P8K3M4)
  L-proline + NADP(+) = (S)-1-pyrroline-5-carboxylate + NADPH + 2 H(+) [RHEA:14109]
  L-proline + NAD(+) = (S)-1-pyrroline-5-carboxylate + NADH + 2 H(+) [RHEA:14105]

Pathway: L-proline biosynthesis (amino-acid biosynthesis) in Drosophila mauritiana.
